Gut microbiome atlas model msp_0267: Ubiquinone and other terpenoid-quinone biosynthesis
Organism: unclassified Bacteroides (metagenomic species pangenome msp_0267)
20 reactions.
The model file names no subsystems; reactions are grouped by the subsystem or pathway that their identifiers have in BiGG, VMH, KEGG or MetaCyc, so a group may be only a fragment of its pathway.

- 2-Oxoglutarate + L-Tyrosine <-> L-Glutamate + p-hydroxyphenylpyruvate in the cytosol. L-Tyrosine:2-oxoglutarate aminotransferase (EC 2.6.1.1, 2.6.1.1, 2.6.1.9, 2.6.1.5, 2.6.1.57, 2.6.1.9), no gene assigned.
- Chorismate -> Pyruvate + 4-Hydroxybenzoate in the cytosol. chorismate pyruvate-lyase (4-hydroxybenzoate-forming) (EC 4.1.3.40), no gene assigned.
- Chorismate <-> Isochorismate in the cytosol. Chorismate hydroxymutase (EC 5.4.4.2, 5.4.99.6), no gene assigned.
- 2-Oxoglutarate + H+ + Isochorismate -> CO2 + 2-Succinyl-5-enolpyruvyl-6-hydroxy-3-cyclohexene-1-carboxylate in the cytosol. 2-succinyl-5-enolpyruvyl-6-hydroxy-3-cyclohexene-1-carboxylate (EC 2.2.1.9), no gene assigned.
- 2-Succinyl-5-enolpyruvyl-6-hydroxy-3-cyclohexene-1-carboxylate -> Pyruvate + SHCHC in the cytosol. 2-succinyl-6-hydroxy-2,4-cyclohexadiene-1-carboxylate synthase (EC 4.2.99.20), no gene assigned.
- SHCHC -> H2O + Succinylbenzoate in the cytosol. O-succinylbenzoate-CoA synthase (EC 4.2.1.-, 4.2.1.113), no gene assigned.
- ATP + CoA + H+ + Succinylbenzoate -> PPi + AMP + Succinylbenzoyl-CoA in the cytosol. O-Succinylbenzoate:CoA ligase (AMP-forming) (EC 6.2.1.26), no gene assigned.
- H+ + Succinylbenzoyl-CoA -> H2O + 1,4-Dihydroxy-2-naphthoyl-CoA in the cytosol. rxn05024 (EC 4.1.3.36), no gene assigned.
- H2O + 1,4-Dihydroxy-2-naphthoyl-CoA -> CoA + H+ + 1-4-Dihydroxy-2-naphthoate in the cytosol. rxn05023 (EC 3.1.2.-), no gene assigned.
- 1-4-Dihydroxy-2-naphthoate + Phytyl diphosphate -> CO2 + PPi + H+ + Demethylphylloquinone in the cytosol. rxn04673 (EC 2.5.1.-), no gene assigned.
- S-Adenosyl-L-methionine + Demethylphylloquinone -> S-Adenosyl-homocysteine + H+ + Vitamin K1 in the cytosol. rxn04674 (EC 2.1.1.-), no gene assigned.
- S-Adenosyl-L-methionine + 2-Octaprenyl-3-methyl-5-hydroxy-6-methoxy-1,4-benzoquinone <-> S-Adenosyl-homocysteine + Ubiquinone-8 in the cytosol. 3-demethylubiquinone-9 3-o-methyltransferase (EC 2.1.1.64), no gene assigned.
- S-Adenosyl-L-methionine + 3-Polyprenylcatechol <-> S-Adenosyl-homocysteine + 2-Polyprenyl-6-methoxyphenol in the cytosol. S-adenosyl-L-methionine:3-polyprenylcatechol 1-O-methyltransferase (EC 2.1.1.-), no gene assigned.
- H+ + 3-Octaprenyl-4-hydroxybenzoate -> CO2 + 2-Octaprenylphenol in the cytosol. Octaprenyl-hydroxybenzoate decarboxylase (EC 4.1.1.-), no gene assigned.
- S-Adenosyl-L-methionine + 2-Octaprenyl-6-hydroxyphenol -> S-Adenosyl-homocysteine + H+ + 2-Octaprenyl-6-methoxyphenol in the cytosol. 2-octaprenyl-6-hydroxyphenol methylase (EC 2.1.1.64), no gene assigned.
- S-Adenosyl-L-methionine + 2-Octaprenyl-6-methoxy-1,4-benzoquinone -> S-Adenosyl-homocysteine + H+ + 2-Octaprenyl-3-methyl-6-methoxy-1,4-benzoquinone in the cytosol. rxn03397 (EC 2.1.1.-), no gene assigned.
- S-Adenosyl-L-methionine + gamma-Tocopherol -> S-Adenosyl-homocysteine + H+ + Vitamin E in the cytosol. S-adenosyl-L-methionine:gamma-tocopherol 5-O-methyltransferase (EC 2.1.1.95), no gene assigned.
- S-Adenosyl-L-methionine + H+ + 2dmmq7 -> S-Adenosyl-homocysteine + mql7 in the cytosol. s-adenosylmethione:2-demethylmenaquinol methyltransferase (EC 2.1.1.-), no gene assigned.
- S-Adenosyl-L-methionine + delta-Tocopherol -> S-Adenosyl-homocysteine + H+ + beta-Tocopherol in the cytosol. rxn07335 (EC 2.1.1.95), no gene assigned.
- CO2 + 2-Polyprenylphenol <-> H+ + 4-Hydroxy-3-polyprenylbenzoate in the cytosol. rxn11642 (EC 4.1.1.-), no gene assigned.